EMBL GEMs Chitinophaga filiformis DSM 527: NAD Metabolism
Organism: Chitinophaga filiformis DSM 527
6 reactions and 5 genes.
The model file names no subsystems; reactions are grouped by the subsystem or pathway that their identifiers have in BiGG, VMH, KEGG or MetaCyc, so a group may be only a fragment of its pathway.

reaction | equation | compartment | EC | gene rule | PMID
NADS2: Nicotinate-mononucleotide adenylyltransferase | ATP + Deamino-NAD+ + L-Glutamine + H2O → AMP + L-Glutamate + H+ + NAD+ + Diphosphate | cytosol | 6.3.5.1 | WP_089828837.1 or WP_089832738.1 | -
NICRNS: Nicotinate D-ribonucleotide synthase (ATP) | ATP + Nicotinate D-ribonucleoside → ADP + H+ + Nicotinate D-ribonucleotide | cytosol | 2.7.1.173 | WP_089834926.1 | -
NMNHYD: Nicotinamide ribonucleotide phosphohydrolase | H2O + NMN → Phosphate + N Ribosylnicotinamide C11H15N2O5 | cytosol | 3.1.3.5 | WP_089834926.1 | -
PNP: Purine nucleoside phosphorylase | Phosphate + N Ribosylnicotinamide C11H15N2O5 ⇌ H+ + Nicotinamide + Alpha-D-Ribose 1-phosphate | cytosol | 2.4.2.1 | WP_089834927.1 | -
NMNS: NMN synthetase | H+ + Nicotinamide + 5-Phospho-alpha-D-ribose 1-diphosphate → NMN + Diphosphate | cytosol | 2.4.2.12 | WP_089829265.1 | -
NP1: Nucleotide phosphatase | H+ + Nicotinate + Alpha-D-Ribose 1-phosphate → Phosphate + Nicotinate D-ribonucleoside | cytosol | 2.4.2.1 | WP_089834927.1 | -

Genes: WP_089828837.1, WP_089832738.1, WP_089834926.1, WP_089829265.1, WP_089834927.1